Organism: Paenibacillus nanensis. Proteins placed by automatic annotation (unreviewed entries).

Sub-pathway: CTP from cytidine
Step 1 of 3: uridine/cytidine kinase (EC 2.7.1.48). Genes: udk (D3P08_00960, A0A3A1VNS8)
  uridine + ATP = UMP + ADP + H(+) [RHEA:16825]
  cytidine + ATP = CMP + ADP + H(+) [RHEA:24674]

Pathway: CTP biosynthesis via salvage pathway (pyrimidine metabolism) in Paenibacillus nanensis.
